One subsystem of AGORA2 Rhizobium leguminosarum Vaf 108, a genome-scale metabolic model of Rhizobium leguminosarum Vaf 108, version 2.01: 8 reactions and 12 genes.

reaction | equation | compartment | EC | gene rule | PMID
(5-Glutamyl)-peptide:amino-acid 5-glutamyltransferase | L-3-Cyanoalanine + L-glutamate + H+ <-> gamma-Glutamyl-beta-cyanoalanine + H2O | cytosol | 2.3.2.2 | BMW22_RS25385 or BMW22_RS37255 or BMW22_RS29010 or BMW22_RS22870 | -
(5-Glutamyl)-peptide:amino-acid 5-glutamyltransferase | L-3-Cyanoalanine + L-glutamate + 2 H+ -> gamma-Glutamyl-3-aminopropiononitrile + CO2 + H2O | cytosol | 2.3.2.2 | BMW22_RS37255 or BMW22_RS25385 or BMW22_RS22870 or BMW22_RS29010 | -
Alanyl Aminopeptidase (Cys-Gly) | L-cysteinylglycine + H2O -> L-cysteine + Glycine | cytosol | 3.4.11.1, 3.4.11.2, 3.4.11.23, 3.4.13.-, 3.4.13.18 | (BMW22_RS10420 or BMW22_RS02710) or BMW22_RS13375 or BMW22_RS20880 | -
Gamma-Glutamylcysteine Synthetase | ATP + L-cysteine + L-glutamate -> ADP + gamma-L-Glutamyl-L-cysteine + H+ + phosphate | cytosol | 6.3.2.2 | BMW22_RS17475 | -
Glutathione Synthetase | ATP + gamma-L-Glutamyl-L-cysteine + Glycine -> ADP + Reduced glutathione + H+ + phosphate | cytosol | 6.3.2.3 | BMW22_RS20290 | -
Glutathione Peroxidase | 2 Reduced glutathione + Hydrogen peroxide -> Oxidized glutathione + 2 H2O | cytosol | 1.11.1.9 | BMW22_RS11880 | -
glutathione disulfide reductase | 2 Reduced glutathione + NADP+ <-> Oxidized glutathione + H+ + NADPH | cytosol | 1.8.1.7 | BMW22_RS07590 | -
Gamma-glutamyltransferase | L-cysteinylglycine + L-glutamate -> Reduced glutathione + H2O | cytosol | 2.3.2.2 | BMW22_RS22870 or BMW22_RS29010 or BMW22_RS37255 or BMW22_RS25385 | -

Genes: BMW22_RS25385, BMW22_RS37255, BMW22_RS29010, BMW22_RS22870, BMW22_RS10420, BMW22_RS02710, BMW22_RS13375, BMW22_RS20880, BMW22_RS17475, BMW22_RS11880, BMW22_RS07590, BMW22_RS20290

Subsystem: Glutathione metabolism